Teichoic acid biosynthesis in Paenibacillus paeoniae

Class: Cell wall biogenesis. Proteins placed by automatic annotation (unreviewed entries).

Member: N-acetylglucosaminyldiphosphoundecaprenol N-acetyl-beta-D-mannosaminyltransferase (EC 2.4.1.187). Genes: DX130_23875 (A0A371P0W7)
  UDP-N-acetyl-alpha-D-mannosamine + N-acetyl-alpha-D-glucosaminyl-di-trans,octa-cis-undecaprenyl diphosphate = N-acetyl-beta-D-mannosaminyl-(1->4)-N-acetyl-alpha-D-glucosaminyl di-trans,octa-cis-undecaprenyl diphosphate + UDP + H(+) [RHEA:16053]
